L-leucine biosynthesis in Nocardioides anomalus

Class: Amino-acid biosynthesis. Proteins placed by automatic annotation (unreviewed entries).

Sub-pathway: L-leucine from 3-methyl-2-oxobutanoate
Step 1 of 4: 2-isopropylmalate synthase (EC 2.3.3.13). Genes: leuA (G5V58_08105, A0A6G6WC08)
  3-methyl-2-oxobutanoate + acetyl-CoA + H2O = (2S)-2-isopropylmalate + CoA + H(+) [RHEA:21524]
Step 2 of 4: 3-isopropylmalate dehydratase (EC 4.2.1.33). Genes: leuC (G5V58_05595, A0A6G6WAS3), leuD (G5V58_05600, A0A6G6WB96)
  (2R,3S)-3-isopropylmalate = (2S)-2-isopropylmalate [RHEA:32287]
Step 3 of 4: 3-isopropylmalate dehydrogenase (EC 1.1.1.85). Genes: leuB (G5V58_05400, A0A6G6WAM2)
  (2R,3S)-3-isopropylmalate + NAD(+) = 4-methyl-2-oxopentanoate + CO2 + NADH [RHEA:32271]
Step 4 of 4: branched-chain-amino-acid transaminase (EC 2.6.1.42). Genes: G5V58_05405 (A0A6G6WAZ5)
  L-isoleucine + 2-oxoglutarate = (S)-3-methyl-2-oxopentanoate + L-glutamate [RHEA:24801]
  L-leucine + 2-oxoglutarate = 4-methyl-2-oxopentanoate + L-glutamate [RHEA:18321]
  L-valine + 2-oxoglutarate = 3-methyl-2-oxobutanoate + L-glutamate [RHEA:24813]
